EMBL GEMs Mycobacterium acapulcensis CSURP1424: Phosphate and sulfur
Organism: Mycobacterium acapulcensis CSURP1424
7 reactions and 1 gene.
The model file names no subsystems; reactions are grouped by the subsystem or pathway that their identifiers have in BiGG, VMH, KEGG or MetaCyc, so a group may be only a fragment of its pathway.

- O2 + Ethanesulfonate + Flavin mononucleotide reduced -> Acetaldehyde + FMN + H+ + H2O + Sulfite in the cytosol. FMN dependent monooxygenase  ethanesulfonate, encoded by WP_064427873.1.
- Methanesulfonate + O2 + Flavin mononucleotide reduced -> Formaldehyde + FMN + H+ + H2O + Sulfite in the cytosol. FmnRD dependent monooxygenase  methanesulfonate, encoded by WP_064427873.1.
- O2 + Butanesulfonate + Flavin mononucleotide reduced -> Butanal + FMN + H+ + H2O + Sulfite in the cytosol. FMN dependent monooxygenase  butanesulfonate, encoded by WP_064427873.1.
- O2 + Flavin mononucleotide reduced + Hexanesulfonate -> FMN + H+ + H2O + Sulfite + Hexanal in the cytosol. FMN dependent monooxygenase  hexanesulfonate, encoded by WP_064427873.1.
- O2 + Taurine + Flavin mononucleotide reduced -> FMN + H+ + H2O + Sulfite + Aminoacetaldehyde in the cytosol. FMN dependent monooxygenase  taurine, encoded by WP_064427873.1.
- O2 + Flavin mononucleotide reduced + Sulfoacetate -> FMN + Glyoxylate + H+ + H2O + Sulfite in the cytosol. FMN dependent monooxygenase  sulfoacetate, encoded by WP_064427873.1.
- O2 + Flavin mononucleotide reduced + Isethionate -> FMN + Glycolaldehyde + H+ + H2O + Sulfite in the cytosol. FMN dependent monooxygenase  isethionate, encoded by WP_064427873.1.